Organism: Oryza barthii

Inferred computationally, by protein orthology, from the curated rice pathway; names of forms and residue numbers follow that pathway's proteins.

Steps in order:

Reaction 1: alpha,alpha-trehalase
Inputs: H2O + alpha,alpha'-trehalose
Outputs: 2 beta-D-glucose
Location: cytosol
Catalysed by: OBART10G16030, alpha,alpha-trehalase activity (EC 3.2.1.28)
Where:
  beta-D-glucose = D-glucopyranose
Followed by: step 2

Reaction 2: Glucokinase
Inputs: beta-D-glucose + ATP
Outputs: beta-D-glucose-6-phosphate + ADP + H+
Location: cytosol
Catalysed by: glucokinase, glucokinase activity (EC 2.7.1.2)
Where:
  glucokinase = any of OBART01G43480, OBART05G14310, OBART07G06370

Genes (4): OBART01G43480, OBART05G14310, OBART07G06370, OBART10G16030

These steps make up the pathway: Trehalose degradation II
Plant Reactome R-OBA-1119601; GO: trehalose catabolic process (GO:0005993)

Parent pathway: Carbohydrate metabolism